9749 (GEMsforTrophicLevels): Aminoacyl-tRNA biosynthesis
Organism: Delphinapterus leucas
21 reactions and 21 genes.

reaction | equation | compartment | EC | gene rule | PMID
HMR_5130 | ATP + tRNA(tyr) + tyrosine => AMP + L-tyrosyl-tRNA(tyr) + PPi | cytosol | 6.1.1.1 | YARS1 | -
HMR_5131 | alanine + ATP + tRNA(ala) => AMP + L-alanyl-tRNA(ala) + PPi | cytosol | 6.1.1.7 | AARS1 | -
HMR_5132 | arginine + ATP + tRNA(arg) => AMP + L-arginyl-tRNA(arg) + PPi | cytosol | 6.1.1.19 | RARS1 | -
HMR_5133 | asparagine + ATP + tRNA(asn) => AMP + L-asparaginyl-tRNA(asn) + PPi | cytosol | 6.1.1.22 | NARS1 | -
HMR_5134 | aspartate + ATP + tRNA(asp) => AMP + L-aspartyl-tRNA(asp) + PPi | cytosol | 6.1.1.12 | DARS1 | -
HMR_5135 | ATP + cysteine + tRNA(cys) => AMP + L-cysteinyl-tRNA(cys) + PPi | cytosol | 6.1.1.16 | CARS1 | -
HMR_5136 | ATP + glutamine + tRNA(gln) => AMP + L-glutaminyl-tRNA(gln) + PPi | cytosol | 6.1.1.18 | QARS1 | -
HMR_5137 | ATP + glutamate + tRNA(glu) => AMP + L-glutamyl-tRNA(glu) + PPi | cytosol | 6.1.1.17 | EPRS1 | -
HMR_5138 | ATP + glycine + tRNA(gly) => AMP + glycyl-tRNA(gly) + PPi | cytosol | 6.1.1.14 | GARS1 | -
HMR_5139 | ATP + histidine + tRNA(his) => AMP + L-histidyl-tRNA(his) + PPi | cytosol | 6.1.1.21 | HARS1 | -
HMR_5140 | ATP + isoleucine + tRNA(ile) => AMP + L-isoleucyl-tRNA(ile) + PPi | cytosol | 6.1.1.5 | IARS1 | -
HMR_5141 | ATP + leucine + tRNA(leu) => AMP + L-leucyl-tRNA(leu) + PPi | cytosol | 6.1.1.4 | LARS1 | -
HMR_5142 | ATP + lysine + tRNA(lys) => AMP + L-lysyl-tRNA(lys) + PPi | cytosol | 6.1.1.6 | KARS1 | -
HMR_5143 | ATP + methionine + tRNA(met) => AMP + L-methionyl-tRNA(met) + PPi | cytosol | 6.1.1.10 | MARS1 | -
HMR_5144 | 10-formyl-THF + L-methionyl-tRNA(met) => N-formylmethionyl-tRNA + THF | cytosol | 2.1.2.9 | MTFMT | -
HMR_5145 | ATP + phenylalanine + tRNA(phe) => AMP + L-phenylalanyl-tRNA(phe) + PPi | cytosol | 6.1.1.20 | FARSA and FARSB | -
HMR_5146 | ATP + proline + tRNA(pro) => AMP + L-prolyl-tRNA(pro) + PPi | cytosol | 6.1.1.15 | EPRS1 | -
HMR_5147 | ATP + serine + tRNA(ser) => AMP + L-seryl-tRNA(ser) + PPi | cytosol | 6.1.1.11 | SARS1 | -
HMR_5148 | ATP + threonine + tRNA(thr) => AMP + L-threonyl-tRNA(thr) + PPi | cytosol | 6.1.1.3 | TARS1 | -
HMR_5149 | ATP + tRNA(trp) + tryptophan => AMP + L-tryptophanyl-tRNA(trp) + PPi | cytosol | 6.1.1.2 | WARS1 | -
HMR_5150 | ATP + tRNA(val) + valine => AMP + L-valyl-tRNA(val) + PPi | cytosol | 6.1.1.9 | VARS1 | -